Organism: Oceanobacillus zhaokaii. Proteins placed by automatic annotation (unreviewed entries).

Sub-pathway: XMP from IMP
Step 1 of 1: IMP dehydrogenase (EC 1.1.1.205). Genes: guaB (CUC15_00050, A0A345PBX0)
  IMP + NAD(+) + H2O = XMP + NADH + H(+) [RHEA:11708]

Pathway: XMP biosynthesis via de novo pathway (purine metabolism) in Oceanobacillus zhaokaii.
